Porphyrin and chlorophyll metabolism in Prevotella vespertina
Subsystem of 2608404.3 (emmamglass/ProbioticsAndWomensHealth), a genome-scale metabolic model of Prevotella vespertina. It holds 14 reactions and 18 genes.
The model file names no subsystems; reactions are grouped by the subsystem or pathway that their identifiers have in BiGG, VMH, KEGG or MetaCyc, so a group may be only a fragment of its pathway.
The model names genes by KEGG entries, such as bpl:BURPS1106A_1037. These are probably homologs, not this organism's own genes.

1. CobT (rxn38087_c), EC 2.4.2.21
   Nicotinate ribonucleotide + Dimethylbenzimidazole <=> Niacin + alpha-Ribazole 5'-phosphate + H+  (cytosol)
   Genes: haxi:HAALTHF_42550n or bpl:BURPS1106A_1037

2. S-Adenosyl-L-Methionine:Cobalt-Precorrin-5B (C1)-Methyltransferase (rxn07587_c), EC 2.1.1.195
   S-Adenosyl-L-methionine + Cobalt-precorrin 5B <=> S-Adenosyl-homocysteine + Cobalt-precorrin 6 + H+  (cytosol)
   Genes: fpra:CG447_11805 or pth:PTH_0951

3. Magnesium Protoporphyrin Ix Methyltransferase (rxn38512_c), EC 2.1.1.11
   Mg-protoporphyrin IX + S-Adenosyl-L-methionine + H+ <=> Mg-Protoporphyrin IX 13-monomethyl ester + S-Adenosyl-homocysteine  (cytosol)
   Genes: bbet:F8237_24795

4. S-Adenosyl-L-methionine:precorrin-3B C17-methyltransferase (rxn03513_c), EC 2.1.1.131
   Precorrin 3B + S-Adenosyl-L-methionine <=> Precorrin 4 + S-Adenosyl-homocysteine + 2 H+  (cytosol)
   Genes: ful:C4N20_15045

5. precorrin-3B C17-methyltransferase (rxn04047_c), EC 2.1.1.131
   Cobalt-precorrin 3 + S-Adenosyl-L-methionine <=> Cobalt-precorrin 4 + S-Adenosyl-homocysteine + H+  (cytosol)
   Genes: ful:C4N20_15045

6. Coproporphyrinogen-Iii:S-Adenosyl-L-Methionine Oxidoreductase(Decarboxylating) (rxn32318_c), EC 1.3.98.3, 1.3.99.22
   CoproporphyrinogenIII + 2 S-Adenosyl-L-methionine <=> 2 L-Methionine + ProtoporphyrinogenIX + 2 5'-Deoxyadenosine + 2 CO2  (cytosol)
   Genes: csr:Cspa_c34350 or dys:G7050_03970 or pmz:HMPREF0659_A5198

7. Protoporphyrinogen Oxidase (Ppox) (rxn31241_c), EC 1.3.3.4
   3 O2 + 2 ProtoporphyrinogenIX <=> 2 Protoporphyrin + 6 H2O  (cytosol)
   Genes: pje:CRM71_00825

8. Magnesium-protoporphyrin IX chelatase (rxn38539_c), EC 6.6.1.1
   Mg + H2O + ATP + Protoporphyrin <=> ADP + Phosphate + 3 H+ + Mg-protoporphyrin IX  (cytosol)
   Genes: puf:UFO1_1909 or mka:MK0192 or paut:Pdca_14000

9. ATP:cobinamide Cobeta-adenosyltransferase (rxn05029_c), EC 2.5.1.17
   Cobinamide + ATP <=> Triphosphate + Adenosyl cobinamide  (cytosol)
   Genes: pmz:HMPREF0659_A5264

10. ATP:cob(I)yrinic acid-a,c-diamide Cobeta-adenosyltransferase (rxn03535_c), EC 2.5.1.17
   Cob(I)yrinate diamide + ATP <=> Adenosyl cobyrinate diamide + Triphosphate  (cytosol)
   Genes: pmz:HMPREF0659_A5264

11. Atp:Cob(I)Alamin Co-Beta-Adenosyltransferase (rxn08194_c), EC 2.5.1.17
   Cbl + ATP <=> Calomide + Triphosphate  (cytosol)
   Genes: pmz:HMPREF0659_A5264

12. Hydroxymethylbilane hydro-lyase(cyclizing) (rxn31104_c), EC 4.2.1.75
   Hydroxymethylbilane <=> UroporphyrinogenIII + H2O  (cytosol)
   Genes: ial:IALB_0540 or pfus:ADJ77_07225

13. Ferroxidase, Iron Ii:Oxygen Oxidoreductase (rxn31826_c), EC 1.16.3.1
   4 Fe2+ + O2 + 4 H+ <=> 4 fe3 + 2 H2O  (cytosol)
   Genes: noy:EXE57_05080

14. Anaerobic Cobalt Chelatase (rxn37661_c), EC 4.99.1.3
   Co2+ + Sirohydrochlorin <=> Cobalt-precorrin 2 + 2 H+  (cytosol)
   Genes: kal:KALB_1452

Genes: haxi:HAALTHF_42550n, bpl:BURPS1106A_1037, fpra:CG447_11805, pth:PTH_0951, bbet:F8237_24795, csr:Cspa_c34350, dys:G7050_03970, pmz:HMPREF0659_A5198, pje:CRM71_00825, puf:UFO1_1909, mka:MK0192, paut:Pdca_14000, pmz:HMPREF0659_A5264, ial:IALB_0540, pfus:ADJ77_07225, ful:C4N20_15045, noy:EXE57_05080, kal:KALB_1452